Organism: Actinacidiphila oryziradicis. Proteins placed by automatic annotation (unreviewed entries).

Other members. Genes: fahA (FCI23_04060, A0A4U0SWX3)

Pathway: L-phenylalanine degradation (amino-acid degradation) in Actinacidiphila oryziradicis.
